Propanoate degradation in Pelistega ratti

Class: Organic acid metabolism. Proteins placed by automatic annotation (unreviewed entries).

Member: aconitate hydratase (EC 4.2.1.3); 2-methylisocitrate dehydratase (EC 4.2.1.99). Genes: acnB (F9B74_01350, A0A6L9Y427)
  citrate = D-threo-isocitrate [RHEA:10336]
  (2S,3R)-3-hydroxybutane-1,2,3-tricarboxylate = 2-methyl-cis-aconitate + H2O [RHEA:17941]
